Peptidyl-diphthamide biosynthesis in Crotophaga sulcirostris

Class: Protein modification. Proteins placed by automatic annotation (unreviewed entries).

Member: diphthine--ammonia ligase (EC 6.3.1.14). Genes: Dph6 (CROSUL_R10543, A0A7K5HE60)
  diphthine-[translation elongation factor 2] + NH4(+) + ATP = diphthamide-[translation elongation factor 2] + AMP + diphosphate + H(+) [RHEA:19753]
Member: 2-(3-amino-3-carboxypropyl)histidine synthase (EC 2.5.1.108). Genes: Dph1 (CROSUL_R02832, A0A7K5IA71)
  L-histidyl-[translation elongation factor 2] + S-adenosyl-L-methionine = 2-[(3S)-amino-3-carboxypropyl]-L-histidyl-[translation elongation factor 2] + S-methyl-5'-thioadenosine + H(+) [RHEA:36783]
Member: diphthine methyl ester synthase (EC 2.1.1.314). Genes: Dph5 (CROSUL_R04683, A0A7K5H9M4)
  2-[(3S)-amino-3-carboxypropyl]-L-histidyl-[translation elongation factor 2] + 4 S-adenosyl-L-methionine = diphthine methyl ester-[translation elongation factor 2] + 4 S-adenosyl-L-homocysteine + 3 H(+) [RHEA:42652]
Other members. Genes: Dph2 (CROSUL_R06339, A0A7K5HRC5)
